Organism: Ascochyta lentis. Proteins placed by automatic annotation (unreviewed entries).

Member: thymidylate synthase (EC 2.1.1.45). Genes: EKO04_007788 (A0A8H7J0H9)
  dUMP + (6R)-5,10-methylene-5,6,7,8-tetrahydrofolate = 7,8-dihydrofolate + dTMP [RHEA:12104]

Pathway: dTTP biosynthesis (pyrimidine metabolism) in Ascochyta lentis.
